Ubiquinone and other terpenoid-quinone biosynthesis - Bradyrhizobium guangzhouense
KEGG pathway bgz00130
Organism: Bradyrhizobium guangzhouense (Prokaryotes > Bacteria > Alphaproteobacteria > Bradyrhizobium)
Projected from a reference pathway through KEGG orthologs, so not all of it need apply to this organism.
Class: Metabolism > Metabolism of cofactors and vitamins

Ubiquinone (UQ), also called coenzyme Q, and plastoquinone (PQ) are electron carriers in oxidative phosphorylation and photosynthesis, respectively. The quinoid nucleus of ubiquinone is derived from the shikimate pathway; 4-hydroxybenzoate is directly formed from chorismate in bacteria, while it can be formed from either chorismate or tyrosine in yeast. The following biosynthesis of terpenoid moiety involves reactions of prenylation, decarboxylation, and three hydroxylations alternating with three methylations. The order of these reactions are somewhat different between bacteria and yeast. Phylloquinone (vitamin K1), menaquinone (vitamin K2), and tocopherol (vitamin E) are fat-soluble vitamins. Phylloquinone is a compound present in all photosynthetic plants serving as a cofactor for photosystem I-mediated electron transport. Menaquinone is an obligatory component of the electron-transfer pathway in bacteria.

Ubiquinone biosynthesis, prokaryotes, chorismate (+ polyprenyl-PP) => ubiquinol (module M00117, partly present)
(1) Chorismate <=> 4-Hydroxybenzoate. Reaction R01302. No gene is listed for this step.
(2) 4-Hydroxybenzoate + all-trans-Polyprenyl diphosphate => 4-Hydroxy-3-polyprenylbenzoate. all-trans-Polyprenyl diphosphate + 4-Hydroxybenzoate <=> 4-Hydroxy-3-polyprenylbenzoate + Diphosphate (R05000, EC 2.5.1.39). Catalysed by 4-hydroxybenzoate polyprenyltransferase: XH91_30280.
(3) 4-Hydroxy-3-polyprenylbenzoate => 2-Polyprenylphenol. Reaction R04985. No gene is listed for this step.
(4) 2-Polyprenylphenol => 2-Polyprenyl-6-hydroxyphenol. Reaction R08768. No gene is listed for this step.
(5) 2-Polyprenyl-6-hydroxyphenol => 2-Polyprenyl-6-methoxyphenol. 2-Polyprenyl-6-hydroxyphenol + S-Adenosyl-L-methionine <=> 2-Polyprenyl-6-methoxyphenol + S-Adenosyl-L-homocysteine (R08769, EC 2.1.1.222). Catalysed by 2-polyprenyl-6-hydroxyphenyl methylase / 3-demethylubiquinone-9 3-methyltransferase: XH91_03775.
(6) 2-Polyprenyl-6-methoxyphenol => 2-Methoxy-6-all-trans-polyprenyl-1,4-benzoquinol. 2-Polyprenyl-6-methoxyphenol + Oxygen <=> 2-Methoxy-6-all-trans-polyprenyl-1,4-benzoquinol + H2O (R12658, EC 1.14.13.-). Catalysed by 2-octaprenyl-6-methoxyphenol hydroxylase: XH91_01420, XH91_17655.
(7) 2-Methoxy-6-all-trans-polyprenyl-1,4-benzoquinol => 5-Methoxy-2-methyl-3-(all-trans-polyprenyl)benzene-1,4-diol. S-Adenosyl-L-methionine + 2-Methoxy-6-all-trans-polyprenyl-1,4-benzoquinol <=> S-Adenosyl-L-homocysteine + 5-Methoxy-2-methyl-3-(all-trans-polyprenyl)benzene-1,4-diol (R09737, EC 2.1.1.201). Catalysed by demethylmenaquinone methyltransferase / 2-methoxy-6-polyprenyl-1,4-benzoquinol methylase: XH91_00365.
(8) 5-Methoxy-2-methyl-3-(all-trans-polyprenyl)benzene-1,4-diol => 3-Demethylubiquinol. Reaction R12067. No gene is listed for this step.
(9) 3-Demethylubiquinol => Ubiquinol. S-Adenosyl-L-methionine + 3-Demethylubiquinol <=> S-Adenosyl-L-homocysteine + Ubiquinol (R12657, EC 2.1.1.64). Catalysed by 2-polyprenyl-6-hydroxyphenyl methylase / 3-demethylubiquinone-9 3-methyltransferase: XH91_03775.

Further reactions
- Demethylmenaquinol => Menaquinol. Demethylmenaquinol + S-Adenosyl-L-methionine <=> Menaquinol + S-Adenosyl-L-homocysteine (R09736, EC 2.1.1.163). Catalysed by demethylmenaquinone methyltransferase / 2-methoxy-6-polyprenyl-1,4-benzoquinol methylase: XH91_00365.
- Phylloquinone => Phylloquinol. Phylloquinone + NADH + H+ <=> Phylloquinol + NAD+ (R03816, EC 1.6.5.2). Catalysed by NAD(P)H dehydrogenase (quinone): XH91_30555.
- Menaquinone => Menaquinol. Menaquinone + H+ + NADH <=> Menaquinol + NAD+ (R02964, EC 1.6.5.2). Catalysed by NAD(P)H dehydrogenase (quinone): XH91_30555.
- 3-(4-Hydroxyphenyl)pyruvate => Homogentisate. 3-(4-Hydroxyphenyl)pyruvate + Oxygen <=> Homogentisate + CO2 (R02521, EC 1.13.11.27). Catalysed by 4-hydroxyphenylpyruvate dioxygenase: hppD (XH91_03430).
- 4-Hydroxybenzoyl-CoA => 4-Hydroxybenzoate. 4-Hydroxybenzoyl-CoA + H2O <=> 4-Hydroxybenzoate + CoA (R01301, EC 3.1.2.23). Catalysed by 4-hydroxybenzoyl-CoA thioesterase: XH91_31690, XH91_22365.
- 2-Polyprenyl-6-methoxyphenol + Oxygen <=> 2-Polyprenyl-6-methoxy-1,4-benzoquinone + H2O (R08773, EC 1.14.13.-). Catalysed by 2-octaprenyl-6-methoxyphenol hydroxylase: XH91_01420, XH91_17655.
- 2-Polyprenyl-6-methoxy-1,4-benzoquinone + S-Adenosyl-L-methionine <=> 2-Polyprenyl-3-methyl-6-methoxy-1,4-benzoquinone + S-Adenosyl-L-homocysteine (R08774). Catalysed by demethylmenaquinone methyltransferase / 2-methoxy-6-polyprenyl-1,4-benzoquinol methylase: XH91_00365.

Compounds on the reference map, across all species
L-Tyrosine; 4-Hydroxybenzoate; p-Coumaroyl-CoA; Chorismate; Geranyl diphosphate; Geranylgeranyl diphosphate; Ubiquinol; trans-Cinnamate; Homogentisate; 4-Coumarate; Menaquinone; Isochorismate; 3-(4-Hydroxyphenyl)pyruvate; Phylloquinone; alpha-Tocopherol; gamma-Tocopherol; 2-Succinylbenzoate; 4-Hydroxybenzoyl-CoA; 2-Succinylbenzoyl-CoA; Phylloquinol; 1,4-Dihydroxy-2-naphthoate; (R)-3-(4-Hydroxyphenyl)lactate; 4-(beta-D-Glucosyloxy)benzoate; all-trans-Nonaprenyl diphosphate; Phytyl diphosphate; 2-Polyprenylphenol; (1R,6R)-6-Hydroxy-2-succinylcyclohexa-2,4-diene-1-carboxylate; Menaquinol; all-trans-Polyprenyl diphosphate; 4-Hydroxy-3-polyprenylbenzoate; Vitamin K1 epoxide; Spirodilactone; Geranylhydroquinone; 2-Phytyl-1,4-naphthoquinone; delta-Tocopherol; beta-Tocopherol; alpha-Tocotrienol; beta-Tocotrienol; gamma-Tocotrienol; delta-Tocotrienol; 1,4-Dihydroxy-2-naphthoyl-CoA; 2-Methyl-6-phytylquinol; 2,3-Dimethyl-5-phytylquinol; 2-Succinyl-5-enolpyruvyl-6-hydroxy-3-cyclohexene-1-carboxylate; Plastoquinol-9; Futalosine; Dehypoxanthine futalosine; Cyclic dehypoxanthine futalosine; 1,4-Dihydroxy-6-naphthoate; Shikonin; 2-Polyprenyl-6-hydroxyphenol; 2-Polyprenyl-6-methoxyphenol; 3,4-Dihydroxy-5-polyprenylbenzoate; 3-Methoxy-4-hydroxy-5-polyprenylbenzoate; 2-Methyl-6-solanyl-1,4-benzoquinol; Geranyl-hydroxybenzoate; 3''-Hydroxy-geranylhydroquinone; Deoxyshikonin; Dihydroechinofuran; Dihydroshikonofuran; Demethylmenaquinol; 2-Methoxy-6-all-trans-polyprenyl-1,4-benzoquinol; 5-Methoxy-2-methyl-3-(all-trans-polyprenyl)benzene-1,4-diol; 2,3-Epoxymenaquinone; 6-Geranylgeranyl-2-methylbenzene-1,4-diol; 6-Geranylgeranyl-2,3-dimethylbenzene-1,4-diol; 3-[(1-Carboxyvinyl)oxy]benzoate; 6-Amino-6-deoxyfutalosine; Demethylphylloquinol; 3-Demethylubiquinol; 2-Carboxy-1,4-naphthoquinone

Related pathways
- Oxidative phosphorylation; Phenylalanine, tyrosine and tryptophan biosynthesis; Terpenoid backbone biosynthesis
